Valine, leucine and isoleucine degradation in Rhodotorula sp.
Subsystem of Rhodotorula sp. strain JG-1b (RamanLab/Metabolic-Modelling-of-the-ISS-Microbiome), a genome-scale metabolic model of Rhodotorula sp.. It holds 6 reactions and 1 gene.
The model file names no subsystems; reactions are grouped by the subsystem or pathway that their identifiers have in BiGG, VMH, KEGG or MetaCyc, so a group may be only a fragment of its pathway.

reaction | equation | compartment | EC | gene rule | PMID
rxn00806_c0: leucine transaminase | 2-Oxoglutarate + L-Leucine <-> 4MOP + L-Glutamate | cytosol | 2.6.1.42, 2.6.1.67, 2.6.1.6 | RHOSPDRAFT_28603 | -
rxn01575_c0: isoleucine transaminase | 2-Oxoglutarate + L-Isoleucine <-> 3MOP + L-Glutamate | cytosol | 2.6.1.42 | RHOSPDRAFT_28603 | -
rxn00903_c0: valine transaminase | 2-Oxoglutarate + L-Valine <-> 3-Methyl-2-oxobutanoate + L-Glutamate | cytosol | 2.6.1.42, 2.6.1.6 | RHOSPDRAFT_28603 | -
rxn00806_m0: leucine transaminase mitochondrial | 2-Oxoglutarate + L-Leucine <-> 4MOP + L-Glutamate | m0 | 2.6.1.42, 2.6.1.67, 2.6.1.6 | RHOSPDRAFT_28603 | -
rxn01575_m0: isoleucine transaminase mitochondrial | 2-Oxoglutarate + L-Isoleucine <-> 3MOP + L-Glutamate | m0 | 2.6.1.42 | RHOSPDRAFT_28603 | -
rxn00903_m0: valine transaminase mitochondiral | 2-Oxoglutarate + L-Valine -> 3-Methyl-2-oxobutanoate + L-Glutamate | m0 | 2.6.1.42, 2.6.1.6 | RHOSPDRAFT_28603 | -